Organism: Fonsecaea multimorphosa CBS 102226. Proteins placed by automatic annotation (unreviewed entries).

Sub-pathway: L-arginine from L-ornithine and carbamoyl phosphate
Step 3 of 3: argininosuccinate lyase (EC 4.3.2.1). Genes: Z520_08522 (A0A0D2JZ31)
  2-(N(omega)-L-arginino)succinate = fumarate + L-arginine [RHEA:24020]

Sub-pathway: N(2)-acetyl-L-ornithine from L-glutamate
Step 1 of 4: amino-acid N-acetyltransferase (EC 2.3.1.1). Genes: Z520_03719 (A0A0D2K5H3)
  L-glutamate + acetyl-CoA = N-acetyl-L-glutamate + CoA + H(+) [RHEA:24292]
Step 1 of 4: amino-acid N-acetyltransferase (EC 2.3.1.1); glutamate N-acetyltransferase (EC 2.3.1.35). Genes: Z520_07450 (A0A0D2II61)
  L-glutamate + acetyl-CoA = N-acetyl-L-glutamate + CoA + H(+) [RHEA:24292]
  N(2)-acetyl-L-ornithine + L-glutamate = N-acetyl-L-glutamate + L-ornithine [RHEA:15349]

Not placed at a step:
Other members. Genes: Z520_00152 (A0A0D2HNS5), Z520_03044 (A0A0D2IWY6), Z520_10654 (A0A0D2KB08)

Pathway: L-arginine biosynthesis (amino-acid biosynthesis) in Fonsecaea multimorphosa CBS 102226.
